One subsystem of EMBL GEMs Shimia marina CECT 7688, a genome-scale metabolic model of Shimia marina CECT 7688: 15 reactions and 17 genes.
The model file names no subsystems; reactions are grouped by the subsystem or pathway that their identifiers have in BiGG, VMH, KEGG or MetaCyc, so a group may be only a fragment of its pathway.

reaction | equation | compartment | EC | gene rule | PMID
Dihydrofolate reductase | 7,8-Dihydrofolate + NADP+ <-> NADPH + Folate | cytosol | - | WP_058240517.1 | -
Glycolaldehyde dehydrogenase | Glycolaldehyde + H2O + NAD+ -> Glycolate + 2 H+ + NADH | cytosol | 1.2.1.21 | WP_058238542.1 or WP_058239299.1 or WP_058240366.1 | -
2-amino-4-hydroxy-6-hydroxymethyldihydropteridine diphosphokinase | ATP + 2 Amino 4 hydroxy 6 hydroxymethyl 7 8 dihydropteridine -> AMP + H+ + 2 Amino 4 hydroxy 6 hydroxymethyl 7 8 dihydropteridine diphosphate | cytosol | - | WP_083499093.1 | -
Dihydropteroate synthase | 4-Aminobenzoate + 2 Amino 4 hydroxy 6 hydroxymethyl 7 8 dihydropteridine diphosphate -> Dihydropteroate + Diphosphate | cytosol | 2.5.1.15 | WP_058239761.1 or WP_083499093.1 | -
Aminomethyltransferase | 5-Formyltetrahydrofolate + H+ -> H2O + 5,10-Methenyltetrahydrofolate | cytosol | 2.1.2.10 | WP_058238417.1 or WP_058240935.1 | -
Methenyltetrahydrofolate cyclohydrolase | H2O + 5,10-Methenyltetrahydrofolate <-> 10-Formyltetrahydrofolate + H+ | cytosol | 3.5.4.9 | WP_058239293.1 or WP_058239295.1 or WP_058241260.1 | -
Methylenetetrahydrofolate dehydrogenase (NADP) | 5,10-Methylenetetrahydrofolate + NADP+ <-> 5,10-Methenyltetrahydrofolate + NADPH | cytosol | 1.5.1.5 | WP_058239295.1 or WP_058241260.1 | -
Tetrahydrofolate aminomethyltransferase | H2O + 5,10-Methenyltetrahydrofolate -> 5-Formyltetrahydrofolate + H+ | cytosol | 2.1.2.10 | WP_058241553.1 | -
5 formethyltetrahydrofolate cyclo ligase | 5-Formyltetrahydrofolate + ATP -> ADP + 5,10-Methenyltetrahydrofolate + Phosphate | cytosol | 6.3.3.2 | WP_058240935.1 | -
5-Formyltetrahydrofolate | 5-Formyltetrahydrofolate + L-Glutamate + H+ -> 5,6,7,8-Tetrahydrofolate + N-Formyl-L-glutamate | cytosol | 2.1.2.5 | - | -
Formate-tetrahydrofolate ligase | ATP + Formate + 5,6,7,8-Tetrahydrofolate -> 10-Formyltetrahydrofolate + ADP + Phosphate | cytosol | 6.3.4.3 | WP_058239293.1 or WP_058239295.1 | -
Glycine Cleavage System | Glycine + NAD+ + 5,6,7,8-Tetrahydrofolate -> CO2 + 5,10-Methylenetetrahydrofolate + NADH + Ammonium | cytosol | 2.1.2.10 | WP_058238417.1 and WP_058239155.1 and WP_058239156.1 and WP_058240495.1 | -
Methylenetetrahydrofolate dehydrogenase  NAD | 5,10-Methylenetetrahydrofolate + NAD+ -> 5,10-Methenyltetrahydrofolate + NADH | cytosol | 1.5.1.15 | WP_058239295.1 or WP_058241400.1 | -
5,10-methylenetetrahydrofolate reductase (NADH) | 2 H+ + 5,10-Methylenetetrahydrofolate + NADH -> 5-Methyltetrahydrofolate + NAD+ | cytosol | 1.5.1.20 | WP_058240261.1 | -
5,10-methylenetetrahydrofolate reductase (NADH) | H+ + 5,10-Methylenetetrahydrofolate + NADH -> 5-Methyltetrahydrofolate + NAD+ | cytosol | 1.5.1.20 | WP_058240261.1 | -

Subsystem: Folate Metabolism